# Cell cycle organisation > organelle division > mitochondrion and peroxisome division

Organism: Spirodela polyrhiza
Source: MapMan bin assignment (PLAZA 5.0)

Cell cycle organisation > organelle division > mitochondrion and peroxisome division > dynamin-like protein (DRP3) (2):
Spipo12G0050000 Spipo14G0052800

Cell cycle organisation > organelle division > mitochondrion and peroxisome division > DRP3-recruiting factor (FIS1) (1):
- Spipo3G0056600

Cell cycle organisation > organelle division > mitochondrion and peroxisome division > division factor (PMD) (2):
- Spipo19G0037300
- Spipo18G0033700

Cell cycle organisation > organelle division > mitochondrion and peroxisome division > mitochondrial fission factor (NETWORK/ELM1) (1):
- Spipo7G0036600

Cell cycle organisation > organelle division > mitochondrion and peroxisome division > peroxisomal fission factor (PEX11) (3):
Spipo7G0002700, Spipo3G0103300, Spipo11G0035700

Cell cycle organisation > organelle division > mitochondrion and peroxisome division > PEX11-repression factor (FHA3) (1):
Spipo8G0034500

Identifier: 13.6.2
Parent bin: Cell cycle organisation > organelle division
Child terms with annotated genes: Cell cycle organisation > organelle division > mitochondrion and peroxisome division > dynamin-like protein (DRP3) (2); Cell cycle organisation > organelle division > mitochondrion and peroxisome division > DRP3-recruiting factor (FIS1) (1); Cell cycle organisation > organelle division > mitochondrion and peroxisome division > division factor (PMD) (2); Cell cycle organisation > organelle division > mitochondrion and peroxisome division > mitochondrial fission factor (NETWORK/ELM1) (1); Cell cycle organisation > organelle division > mitochondrion and peroxisome division > peroxisomal fission factor (PEX11) (3); Cell cycle organisation > organelle division > mitochondrion and peroxisome division > PEX11-repression factor (FHA3) (1)
